Organism: Clostridium frigidicarnis. Proteins placed by automatic annotation (unreviewed entries).

Sub-pathway: carbamoyl phosphate from L-arginine
Step 1 of 2: arginine deiminase (EC 3.5.3.6). Genes: arcA (SAMN04488528_100480, A0A1I0W612)
  L-arginine + H2O = L-citrulline + NH4(+) [RHEA:19597]

Pathway: L-arginine degradation via ADI pathway (amino-acid degradation) in Clostridium frigidicarnis.
